AMP biosynthesis via salvage pathway in Paracellulophaga baltica

Class: Purine metabolism. Proteins placed by automatic annotation (unreviewed entries).

Sub-pathway: AMP from ADP
Step 1 of 1: adenylate kinase (EC 2.7.4.3). Genes: adk (SAMN04487992_102404, A0A1G7EM24)
  AMP + ATP = 2 ADP [RHEA:12973]

Sub-pathway: AMP from adenine
Step 1 of 1: adenine phosphoribosyltransferase (EC 2.4.2.7). Genes: apt (SAMN04487992_11041, A0A1G7JPI6)
  AMP + diphosphate = 5-phospho-alpha-D-ribose 1-diphosphate + adenine [RHEA:16609]
